AGORA2 Mycobacterium tuberculosis variant pinnipedii MP2: Galactose metabolism
Organism: Mycobacterium tuberculosis variant pinnipedii MP2
4 reactions and 8 genes.
Reactions are grouped by the subsystem they have in other AGORA2 strains.

reaction | equation | compartment | EC | gene rule | PMID
Galactokinase | ATP + D-Galactose -> ADP + D-galactopyranose 1-phosphate + proton | cytoplasm | 2.7.1.6 | Mycobacterium_tuberculosis_variant_pinnipedii_MP2__.RAST.CDS.4036 or Mycobacterium_tuberculosis_variant_pinnipedii_MP2__.RAST.CDS.4035 | -
Galactose-1-Phosphate Uridylyltransferase | D-galactopyranose 1-phosphate + proton + UTP <-> Diphosphate + UDP-D-galactose(2-) | cytoplasm | 2.7.7.10, 2.7.7.64 | Mycobacterium_tuberculosis_variant_pinnipedii_MP2__.RAST.CDS.4034 | -
UDPglucose 4-Epimerase | UDPglucose <-> UDP-D-galactose(2-) | cytoplasm | 5.1.3.2 | Mycobacterium_tuberculosis_variant_pinnipedii_MP2__.RAST.CDS.2225 or Mycobacterium_tuberculosis_variant_pinnipedii_MP2__.RAST.CDS.1504 or Mycobacterium_tuberculosis_variant_pinnipedii_MP2__.RAST.CDS.139 or Mycobacterium_tuberculosis_variant_pinnipedii_MP2__.RAST.CDS.1964 | -
UTP-Glucose-1-Phosphate Uridylyltransferase | D-Glucose 1-phosphate + proton + UTP <-> Diphosphate + UDPglucose | cytoplasm | 2.7.7.9 | Mycobacterium_tuberculosis_variant_pinnipedii_MP2__.RAST.CDS.817 | -

Genes: Mycobacterium_tuberculosis_variant_pinnipedii_MP2__.RAST.CDS.4036, Mycobacterium_tuberculosis_variant_pinnipedii_MP2__.RAST.CDS.4035, Mycobacterium_tuberculosis_variant_pinnipedii_MP2__.RAST.CDS.4034, Mycobacterium_tuberculosis_variant_pinnipedii_MP2__.RAST.CDS.817, Mycobacterium_tuberculosis_variant_pinnipedii_MP2__.RAST.CDS.2225, Mycobacterium_tuberculosis_variant_pinnipedii_MP2__.RAST.CDS.1504, Mycobacterium_tuberculosis_variant_pinnipedii_MP2__.RAST.CDS.139, Mycobacterium_tuberculosis_variant_pinnipedii_MP2__.RAST.CDS.1964